Regulon: BnaA07g12690D targets
Species: Brassica napus
Database: PlantRegMap
Method: promoter motif matches that lie in conserved elements or pass the FunTFBS conservation filter

Targets with a functional binding site (FunTFBS) (278):
BnaA01g02680D, BnaA01g03090D, BnaA01g08370D, BnaA01g09480D, BnaA01g14260D, BnaA01g16320D, BnaA01g17050D, BnaA01g23450D, BnaA01g24690D, BnaA01g30070D, BnaA01g30340D, BnaA01g31510D, BnaA01g32470D, BnaA01g34480D, BnaA01g34980D, BnaA02g00900D, BNAA02G01430D, BnaA02g12700D, BnaA02g13780D, BnaA02g14050D, BnaA02g17240D, BnaA02g20330D, BnaA02g21630D, BnaA02g25290D, BnaA02g29330D,
BnaA02g29340D, BnaA02g30620D, BnaA03g07000D, BNAA03G07450D, BnaA03g14600D, BnaA03g15930D, BnaA03g24790D, BnaA03g28960D, BnaA03g36220D, BnaA03g37040D, BnaA03g37350D, BnaA03g46560D, BnaA03g55150D, BnaA03g57180D, BnaA04g10540D, BnaA04g12220D, BnaA04g16380D, BnaA04g20730D, BnaA04g22510D, BnaA04g24280D, BnaA04g25380D, BnaA05g01500D, BnaA05g03190D, BnaA05g10780D, BnaA05g11080D,
BnaA05g13980D, BnaA05g14690D, BnaA05g14960D, BnaA05g21480D, BnaA05g21960D, BnaA05g26190D, BnaA05g27900D, BnaA05g32310D, BnaA05g33880D, BnaA05g36670D, BnaA06g02580D, BnaA06g06500D, BnaA06g10250D, BnaA06g11820D, BnaA06g18210D, BnaA06g18700D, BnaA06g19880D, BnaA06g19890D, BnaA06g21710D, BnaA06g27890D, BnaA06g31440D, BnaA06g35010D, BnaA06g36420D, BnaA06g37540D, BnaA07g00680D,
BNAA07G01170D, BnaA07g01480D, BnaA07g01990D, BnaA07g02060D, BnaA07g02920D, BnaA07g04080D, BnaA07g09450D, BnaA07g09620D, BnaA07g09930D, BnaA07g14250D, BnaA07g14370D, BnaA07g15460D, BnaA07g16220D, BnaA07g23000D, BnaA07g23100D, BnaA07g24420D, BnaA07g25130D, BnaA07g26900D, BnaA07g30320D, BnaA07g32030D, BnaA08g02100D, BnaA08g06250D, BnaA08g10820D, BnaA08g11180D, BnaA08g11890D,
BnaA08g16290D, BnaA08g18960D, BnaA08g18970D, BnaA08g20150D, BnaA08g21450D, BnaA08g23530D, BnaA08g25650D, BnaA08g28800D, BnaA09g05260D, BnaA09g05960D, BnaA09g09900D, BNAA09G13080D, BnaA09g24390D, BnaA09g24400D, BNAA09G25370D, BnaA09g27680D, BnaA09g27710D, BnaA09g29030D, BnaA09g35640D, BnaA09g38390D, BnaA09g42050D, BnaA09g42550D, BNAA09G44110D, BnaA09g52180D, BnaA09g55910D,
BnaA09g57140D, BnaA10g01550D, BnaA10g07130D, BnaA10g07970D, BnaA10g07980D, BNAA10G16080D, BnaA10g16610D, BnaA10g21220D, BnaA10g21230D, BnaA10g22750D, BnaA10g27140D, BnaAnng06780D, BnaAnng08210D, BnaAnng08260D, BnaAnng08400D, BnaAnng11570D, BnaAnng16290D, BnaAnng39960D, BnaC01g03350D, BnaC01g04350D, BnaC01g09500D, BnaC01g16140D, BnaC01g16750D, BnaC01g19460D, BnaC01g24440D,
BnaC01g24810D, BnaC01g31870D, BnaC01g32310D, BnaC01g32320D, BnaC01g34410D, BnaC01g40260D, BnaC01g41010D, BnaC01g41020D, BnaC01g42760D, BnaC02g12190D, BnaC02g16940D, BnaC02g18660D, BnaC02g24250D, BNAC02G34380D, BnaC02g37390D, BnaC02g46930D, BnaC02g46940D, BnaC03g01960D, BnaC03g05790D, BnaC03g18010D, BNAC03G19060D, BnaC03g34140D, BnaC03g34800D, BnaC03g34810D, BnaC03g37020D,
BnaC03g43280D, BnaC03g43750D, BnaC03g51810D, BnaC03g55460D, BnaC03g55590D, BnaC03g57690D, BnaC03g57700D, BnaC03g65410D, BnaC03g66100D, BnaC03g66750D, BnaC03g67970D, BnaC03g68700D, BnaC03g77110D, BnaC04g12480D, BnaC04g19090D, BnaC04g34400D, BnaC04g39650D, BnaC04g46830D, BnaC04g47470D, BnaC04g52850D, BnaC05g02460D, BnaC05g03310D, BnaC05g08110D, BnaC05g10600D, BnaC05g13660D,
BnaC05g17210D, BnaC05g20250D, BnaC05g21550D, BnaC05g21590D, BnaC05g35190D, BnaC05g40310D, BnaC06g01380D, BnaC06g02810D, BnaC06g04240D, BnaC06g04550D, BnaC06g10670D, BnaC06g11160D, BnaC06g21430D, BnaC06g24370D, BnaC06g26910D, BnaC06g28150D, BnaC06g33770D, BNAC07G00030D, BNAC07G01660D, BnaC07g02510D, BnaC07g03510D, BnaC07g06610D, BnaC07g12300D, BnaC07g17510D, BnaC07g23810D,
BnaC07g25140D, BnaC07g30050D, BnaC07g30790D, BnaC07g31230D, BnaC07g38850D, BnaC07g39180D, BnaC07g41360D, BnaC07g42230D, BnaC07g42520D, BnaC07g45800D, BnaC07g45970D, BnaC07g50140D, BnaC08g14430D, BNAC08G21810D, BnaC08g28130D, BnaC08g30540D, BnaC08g34480D, BnaC08g35240D, BnaC08g35480D, BnaC08g35590D, BnaC08g38810D, BnaC09g05550D, BnaC09g06240D, BnaC09g06600D, BnaC09g09930D,
BnaC09g10690D, BnaC09g19030D, BnaC09g27840D, BnaC09g27850D, BnaC09g30250D, BnaC09g33520D, BnaC09g38230D, BNAC09G38920D, BnaC09g43960D, BnaC09g52530D, BnaC09g52820D, BnaCnng00410D, BnaCnng01440D, BnaCnng01610D, BnaCnng01980D, BNACNNG04910D, BnaCnng06190D, BnaCnng08510D, BnaCnng09270D, BnaCnng16070D, BnaCnng32920D, BnaCnng39390D, BnaCnng45900D, BnaCnng47780D, BnaCnng63060D,
BnaCnng63070D, BnaCnng65550D, BnaCnng75020D
